Coenzyme A biosynthesis in Alistipes indistinctus YIT 12060

Class: Cofactor biosynthesis. Proteins placed by automatic annotation (unreviewed entries).

Sub-pathway: CoA from (R)-pantothenate
Step 1 of 5: pantothenate kinase (EC 2.7.1.33). Genes: coaX (HMPREF9450_00649, G5H6T9)
  (R)-pantothenate + ATP = (R)-4'-phosphopantothenate + ADP + H(+) [RHEA:16373]
Step 3 of 5: phosphopantothenoylcysteine decarboxylase (EC 4.1.1.36); phosphopantothenate--cysteine ligase (CTP) (EC 6.3.2.5). Genes: coaBC (HMPREF9450_02233, G5H9E7)
  N-[(R)-4-phosphopantothenoyl]-L-cysteine + H(+) = (R)-4'-phosphopantetheine + CO2 [RHEA:16793]
  (R)-4'-phosphopantothenate + L-cysteine + CTP = N-[(R)-4-phosphopantothenoyl]-L-cysteine + CMP + diphosphate + H(+) [RHEA:19397]
Step 4 of 5: pantetheine-phosphate adenylyltransferase (EC 2.7.7.3). Genes: coaD (HMPREF9450_02321, G5HBL1)
  (R)-4'-phosphopantetheine + ATP + H(+) = 3'-dephospho-CoA + diphosphate [RHEA:19801]
Step 5 of 5: dephospho-CoA kinase (EC 2.7.1.24). Genes: coaE (HMPREF9450_01447, G5H9Y2)
  3'-dephospho-CoA + ATP = ADP + CoA + H(+) [RHEA:18245]
